MapMan bin: RNA processing > mRNA silencing > miRNA pathway > AGO1-regulatory protein (SQN)
Species: Carica papaya
Database: MapMan bin assignment (PLAZA 5.0)
Identifier: 16.9.2.8
Parent bin: RNA processing > mRNA silencing > miRNA pathway

Genes assigned to this bin (2):
- Cpa.g.sc62.44
- Cpa.g.sc6.387
